# External stimuli response

Organism: Malus domestica
Source: MapMan bin assignment (PLAZA 5.0)

External stimuli response > light (88):
MD10G1156100 MD04G1131300 MD12G1197200 MD13G1054700 MD14G1149600 MD06G1133200 MD04G1023500 MD06G1101400 MD09G1146000 MD00G1201600 MD16G1153800 MD08G1127900 MD06G1184400 MD06G1217100 MD10G1074000 MD14G1121100 MD13G1249400 MD11G1119700 MD16G1272200 MD14G1190300 MD16G1053600 MD11G1310800 MD01G1076400 MD13G1213600 MD17G1129000
MD05G1182300 MD13G1153400 MD05G1283000 MD00G1073200 MD17G1132600 MD09G1126400 MD15G1110200 MD08G1147100 MD12G1035800 MD14G1064200 MD10G1170600 MD13G1079100 MD10G1034200 MD06G1192200 MD09G1139500 MD03G1048900 MD16G1073600 MD16G1255700 MD16G1040900 MD15G1405100 MD03G1078100 MD05G1033400 MD03G1143800 MD03G1287400 MD16G1132200
MD12G1110900 MD14G1227400 MD13G1083200 MD14G1198800 MD05G1165800 MD13G1040000 MD05G1145700 MD14G1022500 MD07G1267700 MD12G1198900 MD10G1145100 MD11G1051400 MD09G1139600 MD08G1077000 MD16G1217800 MD05G1291600 MD16G1217700 MD16G1082000 MD04G1183900 MD01G1199700 MD13G1128900 MD16G1078900 MD06G1037700 MD05G1102300 MD12G1144400
MD15G1107400 MD04G1185100 MD16G1058700 MD07G1145300 MD15G1064500 MD10G1267600 MD10G1261300 MD11G1247500 MD15G1369900 MD05G1065100 MD15G1136000 MD16G1018000 MD10G1328500

External stimuli response > symbiont (67):
MD14G1162800 MD06G1111900 MD17G1044600 MD13G1032900 MD15G1191200 MD09G1183000 MD09G1007200 MD02G1156500 MD06G1009300 MD17G1011100 MD04G1116200 MD13G1108700 MD15G1011400 MD09G1047600 MD14G1133200 MD16G1081700 MD15G1353200 MD00G1064100 MD07G1284400 MD06G1228700 MD14G1237900 MD06G1177700 MD13G1252600 MD12G1004600 MD06G1015600
MD00G1171500 MD12G1008200 MD09G1036300 MD06G1148900 MD16G1034900 MD09G1056000 MD16G1256800 MD14G1219100 MD16G1206000 MD13G1078300 MD14G1005600 MD03G1293700 MD14G1184300 MD13G1204000 MD12G1131800 MD06G1208700 MD17G1037900 MD16G1285500 MD01G1214700 MD05G1229500 MD06G1125700 MD03G1004500 MD13G1082600 MD08G1167600 MD06G1009200
MD11G1069400 MD02G1156000 MD00G1002000 MD00G1118900 MD17G1053600 MD07G1053900 MD01G1044600 MD01G1044500 MD14G1003100 MD09G1043100 MD15G1306900 MD08G1240900 MD13G1155900 MD09G1047800 MD11G1005200 MD02G1056600 MD13G1155800

External stimuli response > virus (29):
MD00G1060400, MD02G1186600, MD02G1208100, MD02G1237900, MD02G1241800, MD04G1232100, MD05G1044400, MD05G1101000, MD05G1343500, MD06G1029000, MD06G1039300, MD07G1074100, MD07G1117900, MD08G1034300, MD09G1271000, MD09G1271300, MD10G1051600, MD10G1318600, MD13G1009600, MD13G1029600, MD13G1221600, MD15G1031200, MD15G1297800, MD16G1008000, MD16G1020400,
MD16G1226300, MD16G1270100, MD17G1269100, MD17G1269600

External stimuli response > multi-stress (2):
- MD03G1285300
- MD11G1304700

External stimuli response > carbon dioxide (7):
- MD09G1034900
- MD06G1176700
- MD10G1329500
- MD10G1089100
- MD05G1356400
- MD17G1137500
- MD17G1183600

External stimuli response > gravity (23):
- MD04G1046000
- MD13G1039100
- MD17G1002300
- MD09G1008500
- MD04G1110800
- MD15G1305700
- MD16G1122900
- MD13G1122400
- MD01G1045900
- MD10G1021300
- MD13G1086100
- MD09G1179400
- MD16G1085500
- MD08G1207200
- MD15G1391600
- MD04G1181500
- MD02G1185900
- MD15G1307800
- MD05G1020200
- MD17G1165000
- MD12G1130000
- MD12G1196300
- MD16G1040000

External stimuli response > temperature (41):
MD07G1262900, MD10G1198000, MD11G1260300, MD01G1239000, MD08G1058100, MD10G1257800, MD06G1072300, MD01G1196100, MD06G1201600, MD06G1116000, MD13G1153400, MD17G1056400, MD17G1007400, MD06G1037900, MD15G1038200, MD09G1061700, MD07G1248200, MD10G1197700, MD14G1148600, MD09G1003800, MD05G1213800, MD05G1278700, MD05G1214900, MD06G1132200, MD15G1244400,
MD13G1226600, MD03G1240900, MD05G1278800, MD09G1061000, MD16G1153300, MD02G1130700, MD07G1310900, MD01G1239200, MD14G1210600, MD05G1089000, MD14G1211000, MD10G1267600, MD16G1271200, MD10G1121500, MD05G1291600, MD16G1153800

External stimuli response > drought (5):
- MD14G1219000
- MD15G1112600
- MD08G1132700
- MD15G1112100
- MD06G1208600

External stimuli response > salinity (23):
MD16G1100900, MD13G1014200, MD02G1030100, MD17G1105700, MD16G1011500, MD09G1194600, MD09G1131400, MD08G1206900, MD11G1109900, MD15G1390800, MD15G1180500, MD17G1260700, MD16G1011400, MD07G1288800, MD15G1171600, MD02G1039600, MD06G1109200, MD09G1264800, MD13G1022100, MD16G1023300, MD09G1194500, MD12G1075700, MD08G1043100

External stimuli response > toxic compounds (35):
- MD04G1128900
- MD02G1129500
- MD15G1236600
- MD11G1246800
- MD01G1115000
- MD11G1109100
- MD03G1093900
- MD03G1227500
- MD12G1141500
- MD05G1193400
- MD04G1111400
- MD05G1135300
- MD10G1180000
- MD16G1208900
- MD12G1129400
- MD10G1255500
- MD04G1112000
- MD11G1109400
- MD03G1094500
- MD09G1135800
- MD11G1109300
- MD05G1275500
- MD01G1035800
- MD06G1098000
- MD05G1193300
- MD03G1093800
- MD04G1111600
- MD04G1111700
- MD02G1122400
- MD03G1227300
- MD12G1109000
- MD11G1109200
- MD04G1112100
- MD15G1243800
- MD10G1255300

External stimuli response > damage (7):
MD17G1003200 MD09G1158300 MD01G1019000 MD17G1144300 MD00G1161500 MD10G1043000 MD00G1161700

External stimuli response > pathogen (335):
MD00G1011700, MD00G1012300, MD00G1012400, MD00G1020700, MD00G1026000, MD00G1027000, MD00G1028200, MD00G1053700, MD00G1070400, MD00G1083800, MD00G1126000, MD00G1135500, MD00G1206000, MD00G1207600, MD01G1105200, MD01G1114700, MD01G1187300, MD01G1188900, MD01G1189200, MD01G1189500, MD01G1190900, MD01G1191000, MD01G1191400, MD02G1010800, MD02G1026100,
MD02G1028400, MD02G1031900, MD02G1038400, MD02G1041300, MD02G1041700, MD02G1042000, MD02G1044300, MD02G1045300, MD02G1050400, MD02G1052800, MD02G1053100, MD02G1053600, MD02G1056000, MD02G1063200, MD02G1063800, MD02G1082100, MD02G1091900, MD02G1097800, MD02G1098100, MD02G1099000, MD02G1099600, MD02G1100900, MD02G1101800, MD02G1109200, MD02G1109700,
MD02G1111800, MD02G1115200, MD02G1115300, MD02G1115400, MD02G1115500, MD02G1164300, MD02G1164700, MD02G1164800, MD02G1165300, MD02G1165400, MD02G1165500, MD02G1165600, MD02G1166100, MD02G1166300, MD02G1207600, MD02G1260400, MD02G1264800, MD02G1278900, MD02G1279400, MD02G1301000, MD02G1301100, MD02G1302100, MD02G1306600, MD02G1306700, MD02G1306900,
MD02G1307200, MD03G1057400, MD03G1092100, MD03G1092200, MD03G1210900, MD03G1211000, MD03G1211100, MD04G1011700, MD04G1035600, MD04G1036000, MD04G1036400, MD04G1095100, MD04G1113000, MD04G1129600, MD04G1167700, MD04G1195800, MD04G1200400, MD05G1006800, MD05G1007000, MD05G1018900, MD05G1020000, MD05G1022400, MD05G1022800, MD05G1028800, MD05G1058200,
MD05G1100200, MD05G1125400, MD05G1126000, MD05G1131400, MD05G1131900, MD05G1137400, MD05G1137900, MD05G1138500, MD05G1140000, MD05G1140200, MD05G1145200, MD05G1146600, MD05G1147600, MD05G1148300, MD05G1150200, MD05G1151200, MD05G1152200, MD05G1172400, MD05G1234500, MD05G1234800, MD05G1289000, MD05G1306600, MD05G1315600, MD05G1316000, MD05G1317200,
MD05G1325100, MD05G1351500, MD05G1356600, MD06G1152400, MD06G1152800, MD06G1153100, MD06G1153200, MD06G1153700, MD06G1154100, MD06G1154600, MD06G1155800, MD06G1156200, MD06G1156900, MD06G1180400, MD06G1182600, MD06G1182800, MD06G1198600, MD06G1218400, MD07G1015200, MD07G1047300, MD07G1073500, MD07G1079200, MD07G1079300, MD07G1101400, MD07G1102200,
MD07G1102600, MD07G1102800, MD07G1112300, MD07G1182700, MD07G1199400, MD07G1238100, MD07G1242100, MD07G1244700, MD07G1259600, MD07G1260000, MD07G1261600, MD07G1279900, MD08G1003600, MD08G1018200, MD08G1019000, MD08G1019300, MD08G1019900, MD08G1020700, MD08G1027500, MD08G1041800, MD08G1042400, MD08G1042500, MD08G1084900, MD08G1126500, MD08G1175900,
MD08G1176000, MD08G1203600, MD08G1221500, MD08G1221700, MD09G1013400, MD09G1024200, MD09G1038500, MD09G1038700, MD09G1039000, MD09G1039600, MD09G1039700, MD09G1039800, MD09G1111800, MD09G1181400, MD09G1186800, MD10G1003800, MD10G1006400, MD10G1006800, MD10G1006900, MD10G1007300, MD10G1015300, MD10G1018500, MD10G1018900, MD10G1019200, MD10G1020900,
MD10G1021000, MD10G1034400, MD10G1035000, MD10G1038700, MD10G1039000, MD10G1039200, MD10G1039800, MD10G1040800, MD10G1043100, MD10G1072400, MD10G1134600, MD10G1135300, MD10G1135800, MD10G1136100, MD10G1136600, MD10G1137700, MD10G1140900, MD10G1160600, MD10G1232400, MD10G1285700, MD10G1285800, MD10G1302900, MD11G1059400, MD11G1108400, MD11G1108800,
MD11G1113600, MD11G1225800, MD12G1010100, MD12G1050000, MD12G1061400, MD12G1061700, MD12G1074900, MD12G1096400, MD12G1115300, MD12G1121400, MD12G1125200, MD12G1129100, MD12G1142600, MD12G1181000, MD12G1193200, MD12G1208300, MD12G1208500, MD12G1248800, MD13G1011400, MD13G1011500, MD13G1011600, MD13G1011700, MD13G1011800, MD13G1012000, MD13G1012100,
MD13G1012200, MD13G1012400, MD13G1044600, MD13G1124200, MD13G1172400, MD13G1267400, MD14G1049300, MD14G1061400, MD14G1061900, MD14G1062000, MD14G1062100, MD14G1062500, MD14G1062600, MD14G1073000, MD14G1088500, MD14G1089200, MD14G1185500, MD14G1188600, MD14G1188700, MD14G1206100, MD14G1228600, MD15G1103600, MD15G1103700, MD15G1104000, MD15G1106400,
MD15G1136300, MD15G1155700, MD15G1179600, MD15G1218000, MD15G1222400, MD15G1263200, MD15G1277200, MD15G1277400, MD15G1277700, MD15G1278000, MD15G1278100, MD15G1278400, MD15G1278600, MD15G1374900, MD15G1375100, MD15G1376300, MD15G1377300, MD15G1377400, MD15G1412400, MD15G1412700, MD15G1413000, MD15G1413200, MD15G1413300, MD15G1414000, MD15G1432400,
MD15G1432500, MD15G1432600, MD15G1432700, MD16G1008800, MD16G1008900, MD16G1009000, MD16G1009100, MD16G1046000, MD16G1068300, MD16G1082200, MD16G1082600, MD16G1082700, MD16G1124800, MD16G1140700, MD16G1173800, MD16G1267100, MD17G1003100, MD17G1014100, MD17G1023900, MD17G1024100, MD17G1024700, MD17G1025900, MD17G1039600, MD17G1039700, MD17G1039800,
MD17G1072500, MD17G1102100, MD17G1192900, MD17G1274200, MD17G1274900, MD17G1275400, MD17G1275900, MD17G1276600, MD17G1277700, MD17G1277800

Identifier: 26
Child terms with annotated genes: External stimuli response > light (88); External stimuli response > symbiont (67); External stimuli response > virus (29); External stimuli response > multi-stress (2); External stimuli response > carbon dioxide (7); External stimuli response > gravity (23); External stimuli response > temperature (41); External stimuli response > drought (5); External stimuli response > salinity (23); External stimuli response > toxic compounds (35); External stimuli response > damage (7); External stimuli response > pathogen (335)
